Non-phosphorylated Entner-Doudoroff pathway in Methanoculleus bourgensis

Genome GCF_900036045.1 (Euryarchaeota); 2 of 11 orthologous groups present.

- Gdh, Glucose 1-dehydrogenase (COG1063; EC 1.1.1.47): MAB1_RS16325 (WP_238320374.1, 452 aa)
- Gnl, Gluconolactonase (COG3386; EC 3.1.1.17): MAB1_RS11070 (WP_179965920.1, 525 aa)
Not found in this genome: Gld (COG2303), GntK (COG3265), GntF (COG1070), Gad (COG4948), CutA (COG1529), CutB (COG1319), CutC (COG2080), GckA (COG2379), GarK (COG1929)
